# Taurine and hypotaurine metabolism - Mannheimia granulomatis
KEGG pathway mgra00430
Organism: Mannheimia granulomatis (Prokaryotes > Bacteria > other Gammaproteobacteria > Mannheimia)
Genes are placed on KEGG's reference pathway by orthology. The organism may not use every step.
Only part of this genome's gene assignments is listed here.
Class: Metabolism > Metabolism of other amino acids

[Reactions]
Acetyl-CoA <=> Acetyl phosphate. Acetyl-CoA + Orthophosphate <=> CoA + Acetyl phosphate (R00230, EC 2.3.1.8). Catalysed by phosphate acetyltransferase: A4G16_04355.

[Modules complete in this genome]
Phosphate acetyltransferase-acetate kinase pathway, acetyl-CoA => acetate (M00579)
